Organism: Kangiella geojedonensis. Proteins placed by automatic annotation (unreviewed entries).

Sub-pathway: isopentenyl diphosphate from 1-deoxy-D-xylulose 5-phosphate
Step 1 of 6: 1-deoxy-D-xylulose-5-phosphate reductoisomerase (EC 1.1.1.267). Genes: dxr (TQ33_1586, A0A0F6RD16)
  2-C-methyl-D-erythritol 4-phosphate + NADP(+) = 1-deoxy-D-xylulose 5-phosphate + NADPH + H(+) [RHEA:13717]
Step 2 of 6: 2-C-methyl-D-erythritol 4-phosphate cytidylyltransferase (EC 2.7.7.60). Genes: ispD (TQ33_1469, A0A0F6TRQ2)
  2-C-methyl-D-erythritol 4-phosphate + CTP + H(+) = 4-CDP-2-C-methyl-D-erythritol + diphosphate [RHEA:13429]
Step 3 of 6: 4-(cytidine 5'-diphospho)-2-C-methyl-D-erythritol kinase (EC 2.7.1.148). Genes: ispE (TQ33_1760, A0A0F6RD88)
  4-CDP-2-C-methyl-D-erythritol + ATP = 4-CDP-2-C-methyl-D-erythritol 2-phosphate + ADP + H(+) [RHEA:18437]
Step 4 of 6: 2-C-methyl-D-erythritol 2,4-cyclodiphosphate synthase (EC 4.6.1.12). Genes: ispF (TQ33_1461, A0A0F6TRP7)
  4-CDP-2-C-methyl-D-erythritol 2-phosphate = 2-C-methyl-D-erythritol 2,4-cyclic diphosphate + CMP [RHEA:23864]
Step 5 of 6: (E)-4-hydroxy-3-methylbut-2-enyl-diphosphate synthase (flavodoxin) (EC 1.17.7.3). Genes: ispG (TQ33_1524, A0A0F6RCZ0)
  (2E)-4-hydroxy-3-methylbut-2-enyl diphosphate + oxidized [flavodoxin] + H2O + 2 H(+) = 2-C-methyl-D-erythritol 2,4-cyclic diphosphate + reduced [flavodoxin] [RHEA:43604]
Step 6 of 6: 4-hydroxy-3-methylbut-2-enyl diphosphate reductase (EC 1.17.7.4). Genes: ispH (TQ33_1334, A0A0F6RCB5)
  dimethylallyl diphosphate + 2 oxidized [2Fe-2S]-[ferredoxin] + H2O = (2E)-4-hydroxy-3-methylbut-2-enyl diphosphate + 2 reduced [2Fe-2S]-[ferredoxin] + 2 H(+) [RHEA:24825]
  isopentenyl diphosphate + 2 oxidized [2Fe-2S]-[ferredoxin] + H2O = (2E)-4-hydroxy-3-methylbut-2-enyl diphosphate + 2 reduced [2Fe-2S]-[ferredoxin] + 2 H(+) [RHEA:24488]

Pathway: isopentenyl diphosphate biosynthesis via DXP pathway (isoprenoid biosynthesis) in Kangiella geojedonensis.
